Fatty acid activation in Streptacidiphilus melanogenes NBRC 103184
Subsystem of EMBL GEMs Streptacidiphilus melanogenes NBRC 103184, a genome-scale metabolic model of Streptacidiphilus melanogenes NBRC 103184. It holds 6 reactions and 7 genes.
The model file names no subsystems; reactions are grouped by the subsystem or pathway that their identifiers have in BiGG, VMH, KEGG or MetaCyc, so a group may be only a fragment of its pathway.

- ATP + CoA + Hexadecanoate (n-C16:0) -> AMP + Palmitoyl-CoA (n-C16:0CoA) + Diphosphate in the cytosol. Fatty acid  CoA ligase  hexadecanoate (EC 6.2.1.3), encoded by WP_042378283.1 or WP_042385991.1 or WP_042388911.1 or WP_042389095.1 or WP_042390092.1 or WP_084724894.1 or WP_084725607.1.
- ATP + CoA + Hexadecenoate (n-C16:1) -> AMP + Hexadecenoyl-CoA (n-C16:1CoA) + Diphosphate in the cytosol. Fatty acid  CoA ligase  hexadecenoate, encoded by WP_042378283.1 or WP_042388911.1 or WP_042390092.1 or WP_084724894.1.
- ATP + CoA + Octadecanoate (n-C18:0) -> AMP + Diphosphate + Stearoyl-CoA (n-C18:0CoA) in the cytosol. Fatty acid  CoA ligase  octadecanoate (EC 6.2.1.3), encoded by WP_042388911.1 or WP_042389095.1.
- ATP + CoA + Octadecenoate (n-C18:1) -> AMP + Octadecenoyl-CoA (n-C18:1CoA) + Diphosphate in the cytosol. Fatty acid  CoA ligase  octadecenoate, encoded by WP_042378283.1 or WP_042388911.1 or WP_042390092.1 or WP_084724894.1.
- ATP + CoA + Arachidic acid -> AMP + Diphosphate + Arachidyl coenzyme A in the cytosol. Fatty-acid--CoA ligase, encoded by WP_042388911.1.
- ATP + CoA + Octanoate (n-C8:0) -> AMP + Octanoyl-CoA (n-C8:0CoA) + Diphosphate in the cytosol. Fatty-acid--CoA ligase (octanoate) (EC 6.2.1.3), encoded by WP_042388911.1.

Genes: WP_042378283.1, WP_042385991.1, WP_042388911.1, WP_042389095.1, WP_042390092.1, WP_084724894.1, WP_084725607.1